A KEGG organism pathway
Organism: Agromyces marinus (Prokaryotes > Bacteria > Actinomycetota > Agromyces)
Derived from the reference map by orthology, which does not show that the pathway is active here.
Only part of this genome's gene assignments is listed here.

[Reactions]
- di-trans,poly-cis-Undecaprenyl diphosphate => di-trans,poly-cis-Undecaprenyl phosphate. di-trans,poly-cis-Undecaprenyl diphosphate + H2O <=> di-trans,poly-cis-Undecaprenyl phosphate + Orthophosphate (R05627, EC 3.6.1.27). Catalysed by undecaprenyl-diphosphatase: uppP (DSM26151_14810).
- UDP-N-acetyl-D-glucosamine + di-trans,poly-cis-Undecaprenyl phosphate => N-Acetyl-alpha-D-glucosaminyl-diphospho-ditrans,octacis-undecaprenol. UDP-N-acetyl-D-glucosamine + di-trans,poly-cis-Undecaprenyl phosphate <=> N-Acetyl-alpha-D-glucosaminyl-diphospho-ditrans,octacis-undecaprenol + UMP (R12859, EC 2.7.8.33). Catalysed by UDP-GlcNAc:undecaprenyl-phosphate/decaprenyl-phosphate GlcNAc-1-phosphate transferase: wecA (DSM26151_10170).
- CDP-glycerol + 4-O-[(2R)-1-Glycerophospho]-N-acetyl-beta-D-mannosaminyl-(1->4)-N-acetyl-alpha-D-glucosaminyl-diphospho-ditrans,octacis-undecaprenol => PolyGroP-WTA. n CDP-glycerol + 4-O-[(2R)-1-Glycerophospho]-N-acetyl-beta-D-mannosaminyl-(1->4)-N-acetyl-alpha-D-glucosaminyl-diphospho-ditrans,octacis-undecaprenol <=> n CMP + PolyGroP-WTA (R12861, EC 2.7.8.12). Catalysed by CDP-glycerol glycerophosphotransferase: DSM26151_09260.

This pathway is Teichoic acid biosynthesis - Agromyces marinus.
KEGG pathway amau00552
Class: Metabolism > Glycan biosynthesis and metabolism
